A KEGG organism pathway
Organism: Geobacillus lituanicus (Prokaryotes > Bacteria > Bacilli > Geobacillus)
Derived from the reference map by orthology, which does not show that the pathway is active here.

Reaction sequence 1
1. Pimeloyl-[acyl-carrier protein] => 8-Amino-7-oxononanoate. Pimeloyl-[acyl-carrier protein] + L-Alanine <=> 8-Amino-7-oxononanoate + Acyl-carrier protein + CO2 (R10124, EC 2.3.1.47). Catalysed by 8-amino-7-oxononanoate synthase: GLN3_03525.
2. New starting compound: Pimeloyl-CoA => 8-Amino-7-oxononanoate. Pimeloyl-CoA + L-Alanine <=> 8-Amino-7-oxononanoate + CoA + CO2 (R03210, EC 2.3.1.47). Catalysed by 8-amino-7-oxononanoate synthase: GLN3_03525.
3. 8-Amino-7-oxononanoate => 7,8-Diaminononanoate. S-Adenosyl-L-methionine + 8-Amino-7-oxononanoate <=> S-Adenosyl-4-methylthio-2-oxobutanoate + 7,8-Diaminononanoate (R03231, EC 2.6.1.62). Catalysed by adenosylmethionine---8-amino-7-oxononanoate aminotransferase: GLN3_07830.
4. 7,8-Diaminononanoate => Dethiobiotin. ATP + 7,8-Diaminononanoate + CO2 <=> ADP + Orthophosphate + Dethiobiotin (R03182, EC 6.3.3.3). Catalysed by dethiobiotin synthetase: GLN3_07835.
5. Dethiobiotin => Biotin. Dethiobiotin + Sulfur donor + 2 S-Adenosyl-L-methionine + 2 e- + 2 H+ <=> Biotin + 2 L-Methionine + 2 5'-Deoxyadenosine (R01078, EC 2.8.1.6). Catalysed by biotin synthase: GLN3_01230.

Reaction sequence 2 (genes listed for only part of it)
1. Malonyl-[acyl-carrier protein] => Malonyl-[acp] methyl ester. Reaction R09543. No gene is listed for this step.
2. Malonyl-[acp] methyl ester => 3-Ketoglutaryl-[acp] methyl ester. Malonyl-[acp] methyl ester + Malonyl-[acyl-carrier protein] <=> 3-Ketoglutaryl-[acp] methyl ester + CO2 + Acyl-carrier protein (R10115, EC 2.3.1.179). Catalysed by 3-oxoacyl-[acyl-carrier-protein] synthase II: GLN3_14270.
3. 3-Ketoglutaryl-[acp] methyl ester => 3-Hydroxyglutaryl-[acp] methyl ester. 3-Ketoglutaryl-[acp] methyl ester + NADPH + H+ <=> 3-Hydroxyglutaryl-[acp] methyl ester + NADP+ (R10116, EC 1.1.1.100). Catalysed by 3-oxoacyl-[acyl-carrier protein] reductase: GLN3_01605, GLN3_16225, fabG (GLN3_06595), fabG (GLN3_16720), GLN3_15470.
4. 3-Hydroxyglutaryl-[acp] methyl ester => Enoylglutaryl-[acp] methyl ester. 3-Hydroxyglutaryl-[acp] methyl ester <=> Enoylglutaryl-[acp] methyl ester + H2O (R10117, EC 4.2.1.59). Catalysed by 3-hydroxyacyl-[acyl-carrier-protein] dehydratase: GLN3_09380.
5. Enoylglutaryl-[acp] methyl ester => Glutaryl-[acp] methyl ester. Enoylglutaryl-[acp] methyl ester + NADPH + H+ <=> Glutaryl-[acp] methyl ester + NADP+ (R10118, EC 1.3.1.10). Catalysed by enoyl-[acyl-carrier protein] reductase I: GLN3_14420.
6. Glutaryl-[acp] methyl ester => 3-Ketopimeloyl-[acp] methyl ester. Glutaryl-[acp] methyl ester + Malonyl-[acyl-carrier protein] <=> 3-Ketopimeloyl-[acp] methyl ester + CO2 + Acyl-carrier protein (R10119, EC 2.3.1.179). Catalysed by 3-oxoacyl-[acyl-carrier-protein] synthase II: GLN3_14270.
7. 3-Ketopimeloyl-[acp] methyl ester => 3-Hydroxypimeloyl-[acp] methyl ester. 3-Ketopimeloyl-[acp] methyl ester + NADPH + H+ <=> 3-Hydroxypimeloyl-[acp] methyl ester + NADP+ (R10120, EC 1.1.1.100). Catalysed by 3-oxoacyl-[acyl-carrier protein] reductase: GLN3_01605, GLN3_16225, fabG, GLN3_15470.
8. 3-Hydroxypimeloyl-[acp] methyl ester => Enoylpimeloyl-[acp] methyl ester. 3-Hydroxypimeloyl-[acp] methyl ester <=> Enoylpimeloyl-[acp] methyl ester + H2O (R10121, EC 4.2.1.59). Catalysed by 3-hydroxyacyl-[acyl-carrier-protein] dehydratase: GLN3_09380.
9. Enoylpimeloyl-[acp] methyl ester => Pimeloyl-[acyl-carrier protein] methyl ester. Enoylpimeloyl-[acp] methyl ester + NADPH + H+ <=> Pimeloyl-[acyl-carrier protein] methyl ester + NADP+ (R10122, EC 1.3.1.10). Catalysed by enoyl-[acyl-carrier protein] reductase I: GLN3_14420.
10. Pimeloyl-[acyl-carrier protein] methyl ester => Pimeloyl-[acyl-carrier protein]. Reaction R09725. No gene is listed for this step.

Further reactions
8-Amino-7-(carboxyamino)nonanoate => Dethiobiotin. 8-Amino-7-(carboxyamino)nonanoate + ATP <=> Dethiobiotin + ADP + Orthophosphate (R12934, EC 6.3.3.3). Catalysed by dethiobiotin synthetase: GLN3_07835.
Biotin => Biotinyl-5'-AMP. ATP + Biotin <=> Diphosphate + Biotinyl-5'-AMP (R01074, EC 6.3.4.15). Catalysed by BirA family transcriptional regulator, biotin operon repressor / biotin---[acetyl-CoA-carboxylase] ligase: GLN3_03820.
Biotinyl-5'-AMP => Holo-[carboxylase]. Biotinyl-5'-AMP + Apo-[carboxylase] <=> AMP + Holo-[carboxylase] (R05145, EC 6.3.4.15). Catalysed by BirA family transcriptional regulator, biotin operon repressor / biotin---[acetyl-CoA-carboxylase] ligase: GLN3_03820.

The pathway described above: Biotin metabolism - Geobacillus lituanicus
KEGG pathway gli00780
Class: Metabolism > Metabolism of cofactors and vitamins

Biotin (vitamin H or vitamin B7) is the essential cofactor of biotin-dependent carboxylases, such as pyruvate carboxylase and acetyl-CoA carboxylase. Mammals cannot synthesize biotin, while in bacteria, fungi, and plants it is synthesized from pimelate thioester through different pathways. In E. coli and many organisms, pimelate thioester is derived from malonyl-ACP. The pathway starts with the methylation to malonyl-ACP methyl ester, followed by the fatty acid chain elongation cycle to form pimeloyl-ACP methyl ester, which is then demethylated to form pimeloyl-ACP. Pimeloyl-ACP is converted to biotin through the final four steps in the biotin bicyclic ring assembly, which are conserved among biotin-producing organisms. In B. subtilis, biotin is derived from pimeloyl-ACP formed by oxidative cleavage of long-chain acyl-ACPs. Some bacteria synthesize biotin from pimeloyl-CoA derived from pimelate. Biotin is covalently attached to biotin-dependent carboxylase by biotin protein ligase, also known as holocarboxylase synthase in mammals, to form an active holocarboxylase. After degradation of the biotinylated carboxylase into biocytin, it is further degraded by biotinidase to release free biotin, which is recycled in holocarboxylase synthesis. Biotin is catabolized by beta-oxidation of the valeric acid side chain or oxidation of sulfur in the heterocyclic ring.

Modules complete in this genome
Biotin biosynthesis, pimeloyl-ACP/CoA => biotin (M00123)
